Spermidine biosynthesis in Natrinema salaciae

Class: Amine and polyamine biosynthesis. Proteins placed by automatic annotation (unreviewed entries).

Sub-pathway: spermidine from putrescine
Step 1 of 1: spermidine synthase (EC 2.5.1.16). Genes: speE (SAMN04489841_0153, A0A1H8ZEX4)
  S-adenosyl 3-(methylsulfanyl)propylamine + putrescine = S-methyl-5'-thioadenosine + spermidine + H(+) [RHEA:12721]
